Butanoate metabolism - Pseudomonas coronafaciens pv. oryzae
KEGG pathway pcof00650
Organism: Pseudomonas coronafaciens pv. oryzae (Prokaryotes > Bacteria > other Gammaproteobacteria > Pseudomonas)
The steps and any description are KEGG's general ones. This genome's genes are matched to them by orthology.
Class: Metabolism > Carbohydrate metabolism

## GABA (gamma-Aminobutyrate) shunt (module M00027, partly present)
Step 1: L-Glutamate => 4-Aminobutanoate. Reaction R00261. No gene is listed for this step.
Step 2: 4-Aminobutanoate <=> Succinate semialdehyde. 4-Aminobutanoate + 2-Oxoglutarate <=> Succinate semialdehyde + L-Glutamate (R01648, EC 2.6.1.19). Catalysed by 4-aminobutyrate aminotransferase / (S)-3-amino-2-methylpropionate transaminase / 5-aminovalerate transaminase: gabT (POR16_00585); 5-aminovalerate/4-aminobutyrate aminotransferase: gabT (POR16_00810).
Step 3: Succinate semialdehyde => Succinate. Succinate semialdehyde + NAD+ + H2O <=> Succinate + NADH + H+ (R00713, EC 1.2.1.16, 1.2.1.24). Catalysed by succinate-semialdehyde dehydrogenase / glutarate-semialdehyde dehydrogenase: POR16_00570, gabD (POR16_00805), POR16_11455; succinate-semialdehyde dehydrogenase: POR16_11415. Alternatively: Succinate semialdehyde + NADP+ + H2O <=> Succinate + NADPH + H+ (R00714, EC 1.2.1.16, 1.2.1.79). Catalysed by succinate-semialdehyde dehydrogenase / glutarate-semialdehyde dehydrogenase: POR16_00570, gabD, POR16_11455; succinate-semialdehyde dehydrogenase: POR16_11415.

## Further reactions
* Acetyl-CoA <=> Acetoacetyl-CoA. 2 Acetyl-CoA <=> CoA + Acetoacetyl-CoA (R00238, EC 2.3.1.9). Catalysed by acetyl-CoA C-acetyltransferase: POR16_12650, POR16_13585, POR16_20055, POR16_21450.
* (S)-3-Hydroxy-3-methylglutaryl-CoA => Acetoacetate + Acetyl-CoA. (S)-3-Hydroxy-3-methylglutaryl-CoA <=> Acetyl-CoA + Acetoacetate (R01360, EC 4.1.3.4). Catalysed by hydroxymethylglutaryl-CoA lyase: POR16_11755.
* Succinate <=> Fumarate. Quinone + Succinate <=> Hydroquinone + Fumarate (R02164, EC 1.3.5.1). Catalysed by succinate dehydrogenase flavoprotein subunit: POR16_09155; succinate dehydrogenase iron-sulfur subunit: sdhB (POR16_09160); succinate dehydrogenase cytochrome b subunit: sdhC (POR16_09145); succinate dehydrogenase membrane anchor subunit: sdhD (POR16_09150).
* (R)-Malate <=> Pyruvate. (R)-Malate + NAD+ <=> Pyruvate + CO2 + NADH + H+ (R00215, EC 1.1.1.83). Catalysed by tartrate dehydrogenase/decarboxylase / D-malate dehydrogenase: POR16_11425.
* Pyruvate => (S)-2-Acetolactate. (S)-2-Acetolactate + CO2 <=> 2 Pyruvate (R00226, EC 2.2.1.6). Catalysed by acetolactate synthase I/II/III large subunit: POR16_19945; acetolactate synthase I/III small subunit: ilvN (POR16_19940).
* Diacetyl => (S)-Acetoin. Diacetyl + NADH + H+ <=> (S)-Acetoin + NAD+ (R09078, EC 1.1.1.304). Catalysed by meso-butanediol dehydrogenase / (S,S)-butanediol dehydrogenase / diacetyl reductase: POR16_19655.
* (S)-Acetoin <=> (S,S)-Butane-2,3-diol. (S,S)-Butane-2,3-diol + NAD+ <=> (S)-Acetoin + NADH + H+ (R03707, EC 1.1.1.76). Catalysed by meso-butanediol dehydrogenase / (S,S)-butanediol dehydrogenase / diacetyl reductase: POR16_19655.
* Crotonoyl-CoA <=> (S)-3-Hydroxybutanoyl-CoA. (S)-3-Hydroxybutanoyl-CoA <=> Crotonoyl-CoA + H2O (R03026, EC 4.2.1.17). Catalysed by enoyl-CoA hydratase: POR16_13580; 3-hydroxyacyl-CoA dehydrogenase / enoyl-CoA hydratase / 3-hydroxybutyryl-CoA epimerase / enoyl-CoA isomerase: fadB (POR16_15010).
* (S)-3-Hydroxybutanoyl-CoA <=> Acetoacetyl-CoA. (S)-3-Hydroxybutanoyl-CoA + NAD+ <=> Acetoacetyl-CoA + NADH + H+ (R01975, EC 1.1.1.35). Catalysed by 3-hydroxyacyl-CoA dehydrogenase / enoyl-CoA hydratase / 3-hydroxybutyryl-CoA epimerase / enoyl-CoA isomerase: fadB.
* (S)-3-Hydroxybutanoyl-CoA <=> (R)-3-Hydroxybutanoyl-CoA (R03276, EC 5.1.2.3). Catalysed by 3-hydroxyacyl-CoA dehydrogenase / enoyl-CoA hydratase / 3-hydroxybutyryl-CoA epimerase / enoyl-CoA isomerase: fadB.
* (R)-3-Hydroxybutanoyl-CoA <=> Crotonoyl-CoA. (R)-3-Hydroxybutanoyl-CoA <=> Crotonoyl-CoA + H2O (R03027, EC 4.2.1.55). Catalysed by 3-hydroxybutyryl-CoA dehydratase: POR16_06180.
* 2-Hydroxyglutarate <=> 2-Hydroxyglutaryl-CoA. Acetyl-CoA + 2-Hydroxyglutarate <=> Acetate + 2-Hydroxyglutaryl-CoA (R04000, EC 2.8.3.12). Catalysed by glutaconate CoA-transferase, subunit B: POR16_05280.
* Succinyl-CoA <=> Succinate. Succinyl-CoA + Acetate <=> Acetyl-CoA + Succinate (R10343, EC 2.8.3.18). Catalysed by succinyl-CoA:acetate CoA-transferase: POR16_24685.
* meso-2,3-Butanediol <=> (R)-Acetoin. meso-2,3-Butanediol + NAD+ <=> (R)-Acetoin + NADH + H+ (R10505, EC 1.1.1.-). Catalysed by meso-butanediol dehydrogenase / (S,S)-butanediol dehydrogenase / diacetyl reductase: POR16_19655.

## Other genes on the map
* POR16_05275: CoA transferase subunit
* POR16_14735: 3-oxoacid CoA-transferase subunit
* POR16_14740: 3-oxoacid CoA-transferase subunit
